Protein glycosylation in Desulfomicrobium baculatum DSM 4028

Class: Protein modification. Proteins placed by automatic annotation (unreviewed entries).

Other members. Genes: Dbac_3265 (C7LP23)
